MapMan bin: Cellular respiration > oxidative phosphorylation > cytochrome c oxidase complex > accessory assembly components > component COX15
Species: Lolium perenne
Database: MapMan bin assignment (PLAZA 5.0)
Identifier: 2.4.5.2.3
Parent bin: Cellular respiration > oxidative phosphorylation > cytochrome c oxidase complex > accessory assembly components

Genes assigned to this bin (1):
- V3.Lp_chr7_0.1G3430
